Pentose and glucuronate interconversions - Spiribacter roseus
KEGG pathway sros00040
Organism: Spiribacter roseus (Prokaryotes > Bacteria > other Gammaproteobacteria > Spiribacter)
Projected from a reference pathway through KEGG orthologs, so not all of it need apply to this organism.
Class: Metabolism > Carbohydrate metabolism

Reactions
* UDP-glucose <=> UDP-glucuronate. UDP-glucose + H2O + 2 NAD+ <=> UDP-glucuronate + 2 NADH + 2 H+ (R00286, EC 1.1.1.22). Catalysed by UDPglucose 6-dehydrogenase: BBH56_07330.
* D-Glucose 1-phosphate => UDP-glucose. UTP + D-Glucose 1-phosphate <=> Diphosphate + UDP-glucose (R00289, EC 2.7.7.9). Catalysed by UTP--glucose-1-phosphate uridylyltransferase: BBH56_02655.
* 3-Dehydro-L-gulonate => 3-Dehydro-L-gulonate 6-phosphate. 3-Dehydro-L-gulonate + ATP <=> 3-Dehydro-L-gulonate 6-phosphate + ADP (R07127, EC 2.7.1.53). Catalysed by L-xylulokinase: BBH56_05280.
* L-Xylulose <=> L-Xylulose 5-phosphate. ATP + L-Xylulose <=> ADP + L-Xylulose 5-phosphate (R01901, EC 2.7.1.53). Catalysed by L-xylulokinase: BBH56_05280.
* 2,5-Dioxopentanoate => 2-Oxoglutarate. 2,5-Dioxopentanoate + NADP+ + H2O <=> 2-Oxoglutarate + NADPH + H+ (R00264, EC 1.2.1.26). Catalysed by 2,5-dioxopentanoate dehydrogenase: BBH56_00060.
* 2,5-Dioxopentanoate => 2-Oxoglutarate. 2,5-Dioxopentanoate + NAD+ + H2O <=> 2-Oxoglutarate + NADH + H+ (R11768, EC 1.2.1.-). Catalysed by alpha-ketoglutaric semialdehyde dehydrogenase: BBH56_04570.
* D-Ribulose 5-phosphate <=> D-Xylulose 5-phosphate (R01529, EC 5.1.3.1). Catalysed by ribulose-phosphate 3-epimerase: BBH56_00910.
